Carbohydrate metabolism > starch metabolism > degradation > hydrolysis and phosphorolysis > starch-debranching activities > isoamylase (ISA3)
Glycine max, MapMan bin assignment (PLAZA 5.0)

Identifier: 3.2.3.3.2.1
Parent bin: Carbohydrate metabolism > starch metabolism > degradation > hydrolysis and phosphorolysis > starch-debranching activities

Genes assigned to this bin (2):
- LOC100807545 (isoamylase 3, chloroplastic)
- LOC100806342 (isoamylase 3, chloroplastic)
